Pyruvate metabolism in Janthinobacterium sp. B9-8
Subsystem of KBase model GCF_000969645.2, a genome-scale metabolic model of Janthinobacterium sp. B9-8. It holds 9 reactions and 12 genes.
The model file names no subsystems; reactions are grouped by the subsystem or pathway that their identifiers have in BiGG, VMH, KEGG or MetaCyc, so a group may be only a fragment of its pathway.

reaction | equation | compartment | EC | gene rule | PMID
rxn00251_c0: phosphate:oxaloacetate carboxy-lyase (adding phosphate;phosphoenolpyruvate-forming) | Phosphate + Oxaloacetate + H+ <=> H2O + CO2 + Phosphoenolpyruvate | cytosol | 4.1.1.31 | VN23_RS13760 | -
rxn01274_c0: (R)-S-Lactoylglutathione hydrolase | H2O + (R)-S-Lactoylglutathione => GSH + H+ + D-Lactate | cytosol | 3.1.2.6 | VN23_RS14495 | -
rxn01834_c0: (R)-S-Lactoylglutathione methylglyoxal-lyase (isomerizing) | (R)-S-Lactoylglutathione <=> GSH + 2-Oxopropanal | cytosol | 4.4.1.5 | VN23_RS06485 and VN23_RS17225 | -
rxn00146_c0: (R)-Lactate:ferricytochrome-c 2-oxidoreductase | 2 Cytochrome c3+ + D-Lactate <=> Pyruvate + 2 H+ + 2 Cytochrome c2+ | cytosol | 1.1.2.4 | VN23_RS19150 | -
rxn00147_c0: ATP:pyruvate,water phosphotransferase | H2O + ATP + Pyruvate => Phosphate + AMP + Phosphoenolpyruvate + 3 H+ | cytosol | 2.7.9.2 | VN23_RS11550 and VN23_RS07895 | -
rxn00500_c0: (R)-Lactate:NAD+ oxidoreductase | NAD + D-Lactate <=> NADH + Pyruvate + H+ | cytosol | 1.1.1.28 | VN23_RS19150 | -
rxn00157_c0: Acetyl-CoA:formate C-acetyltransferase | Acetyl-CoA + Formate <=> CoA + Pyruvate | cytosol | 2.3.1.54 | (VN23_RS04180 and VN23_RS04185) or VN23_RS04175 | -
rxn00330_c0: acetyl-CoA:glyoxylate C-acetyltransferase (thioester-hydrolysing, carboxymethyl-forming) | H2O + Acetyl-CoA + Glyoxalate => CoA + H+ + L-Malate | cytosol | 2.3.3.9, 4.1.3.2 | VN23_RS20140 | -
rxn00161_c0: (S)-Malate:NADP+ oxidoreductase(oxaloacetate-decarboxylating) | NADP + L-Malate => NADPH + CO2 + Pyruvate | cytosol | 1.1.1.40 | VN23_RS06155 | -